Organism: Canis lupus familiaris. Proteins placed by automatic annotation (unreviewed entries).

Member: aldose 1-epimerase (EC 5.1.3.3). Genes: GALM (A0A8I3PB48)
  alpha-D-glucose = beta-D-glucose [RHEA:10264]
  alpha-D-galactose = beta-D-galactose [RHEA:28675]
Member: UDP-glucose--hexose-1-phosphate uridylyltransferase (EC 2.7.7.12). Genes: GALT (A0A8I3PJ38)
  alpha-D-galactose 1-phosphate + UDP-alpha-D-glucose = alpha-D-glucose 1-phosphate + UDP-alpha-D-galactose [RHEA:13989]
Member: UDP-glucose 4-epimerase (EC 5.1.3.2); UDP-N-acetylglucosamine 4-epimerase (EC 5.1.3.7). Genes: GALE (A0A8I3P3X5)
  UDP-alpha-D-glucose = UDP-alpha-D-galactose [RHEA:22168]
  UDP-N-acetyl-alpha-D-glucosamine = UDP-N-acetyl-alpha-D-galactosamine [RHEA:20517]
Member: aldose 1-epimerase (EC 5.1.3.3). Genes: GALM (A0A8I3PC61)
  alpha-D-galactose = beta-D-galactose [RHEA:28675]

Pathway: galactose metabolism (carbohydrate metabolism) in Canis lupus familiaris.
